Vitamins and Cofactor Biosynthesis in Flavobacterium columnare ATCC 49512
Subsystem of EMBL GEMs Flavobacterium columnare ATCC 49512, a genome-scale metabolic model of Flavobacterium columnare ATCC 49512. It holds 3 reactions and 3 genes.
The model file names no subsystems; reactions are grouped by the subsystem or pathway that their identifiers have in BiGG, VMH, KEGG or MetaCyc, so a group may be only a fragment of its pathway.

1. Acyl Carrier Protein Synthase, EC 3.6.1.-
   CoA + H2O -> 2 H+ + Pantetheine 4'-phosphate + Adenosine 3',5'-bisphosphate  (cytosol)
   Genes: HUE53_RS14015 [WP_014164296_1]

2. Oxygen Independent coproporphyrinogen-III oxidase
   2 S-Adenosyl-L-methionine + Coproporphyrinogen III + 2 NADPH + 2 Ferredoxin (oxidized form 4:2) -> 2 CO2 + 2 5'-Deoxyadenosine + 2 H+ + 2 L-Methionine + 2 NADP+ + Protoporphyrinogen IX + 2 Ferredoxin (reduced form 4:2)  (cytosol)
   Genes: hemW [WP_014166084_1]

3. Phosphopantothenate-cysteine ligase, EC 6.3.2.5
   D-4'-Phosphopantothenate + CTP + L-Cysteine -> N-((R)-4-Phosphopantothenoyl)-L-cysteine + CDP + H+ + Phosphate  (cytosol)
   Genes: WP_014165512.1